# Multi-process regulation > Programmed Cell Death (PCD) system

Organism: Lolium perenne
Source: MapMan bin assignment (PLAZA 5.0)

Multi-process regulation > Programmed Cell Death (PCD) system > PCD regulatory protein (LSD/LOL) (3):
- V3.Lp_chr3_0G13068
- V3.Lp_chr5_0G2036
- V3.Lp_chr7_0.1G7556

Multi-process regulation > Programmed Cell Death (PCD) system > PCD regulatory factor (ILP) (3):
- V3.Lp_chr3_0G12862
- V3.Lp_chr4_0G13748
- V3.Lp_chr2_0G11998

Multi-process regulation > Programmed Cell Death (PCD) system > PCD regulatory protein (CAD1) (2):
V3.Lp_chr4_0G12606 V3.Lp_chr3_0G17224

Multi-process regulation > Programmed Cell Death (PCD) system > LSD-interacting PCD regulatory protein (GILP) (1):
- V3.Lp_chr6_0G3658

Multi-process regulation > Programmed Cell Death (PCD) system > PCD suppressor (BI-1) (1):
- V3.Lp_chr6_0G9582

Multi-process regulation > Programmed Cell Death (PCD) system > vacuole-mediated cell death (20):
V3.Lp_chr1_0G11310, V3.Lp_chr1_0G16664, V3.Lp_chr1_0G750, V3.Lp_chr2_0G18456, V3.Lp_chr3_0G12202, V3.Lp_chr3_0G9302, V3.Lp_chr4_0G18082, V3.Lp_chr4_0G18088, V3.Lp_chr4_0G18092, V3.Lp_chr4_0G18160, V3.Lp_chr5_0G12692, V3.Lp_chr5_0G8274, V3.Lp_chr5_0G838, V3.Lp_chr6_0G12550, V3.Lp_chr6_0G14520, V3.Lp_chr6_0G3142, V3.Lp_chr7_0.1G4234, V3.Lp_chr7_0.1G4816, V3.Lp_chr7_0.1G4866, V3.Lp_scaffold_7633G2

Multi-process regulation > Programmed Cell Death (PCD) system > PCD suppressor (BON) (2):
V3.Lp_chr6_0G3726, V3.Lp_chr1_0G13620

Multi-process regulation > Programmed Cell Death (PCD) system > BON-interacting PCD co-suppressor (BAP) (1):
- V3.Lp_chr5_0G16994

Multi-process regulation > Programmed Cell Death (PCD) system > PCD regulatory factor (PDCD5) (1):
- V3.Lp_chr1_0G15300

Multi-process regulation > Programmed Cell Death (PCD) system > CPR5-CKI signalling pathway (2):
V3.Lp_chr3_0G22486 V3.Lp_chr6_0G17060

Identifier: 27.2
Parent bin: Multi-process regulation
Child terms with annotated genes: Multi-process regulation > Programmed Cell Death (PCD) system > PCD regulatory protein (LSD/LOL) (3); Multi-process regulation > Programmed Cell Death (PCD) system > PCD regulatory factor (ILP) (3); Multi-process regulation > Programmed Cell Death (PCD) system > PCD regulatory protein (CAD1) (2); Multi-process regulation > Programmed Cell Death (PCD) system > LSD-interacting PCD regulatory protein (GILP) (1); Multi-process regulation > Programmed Cell Death (PCD) system > PCD suppressor (BI-1) (1); Multi-process regulation > Programmed Cell Death (PCD) system > vacuole-mediated cell death (20); Multi-process regulation > Programmed Cell Death (PCD) system > PCD suppressor (BON) (2); Multi-process regulation > Programmed Cell Death (PCD) system > BON-interacting PCD co-suppressor (BAP) (1); Multi-process regulation > Programmed Cell Death (PCD) system > PCD regulatory factor (PDCD5) (1); Multi-process regulation > Programmed Cell Death (PCD) system > CPR5-CKI signalling pathway (2)
